# Treponema pallidum Japan311

Carbohydrate-active enzymes of this genome, by CAZy family (locus or protein name [GenBank protein]).
Taxonomy ID: 160
Lineage: cellular organisms; Bacteria; Pseudomonadati; Spirochaetota; Spirochaetia; Treponematales; Treponemataceae; Treponema
Glycoside Hydrolases (GH) in 5 proteins; GlycosylTransferases (GT) in 5 proteins; Carbohydrate-Binding Modules (CBM) in 7 proteins

GH23 (1): KD971_00210 [QUL31121.1]
GH23+CBM50+CBM50 (1): KD971_03110 [QUL30729.1]
GH57 (2): KD971_01775 [QUL31390.1]; KD971_00760 [QUL31219.1]
GH63 (1): KD971_04615 [QUL30992.1]
GT26 (1): KD971_01410 [QUL31330.1]
GT28 (1): KD971_02600 (MurG) [QUL31535.1]
GT51 (1): KD971_03535 [QUL30798.1]
GT119 (2): KD971_02480 (RodA) [QUL31517.1]; KD971_01920 (FtsW) [QUL31416.1]
CBM50 (4): KD971_01315 [QUL31315.1]; KD971_03540 [QUL31587.1]; KD971_00800 [QUL31227.1]; KD971_00205 [QUL31120.1]
CBM50+CBM50 (2): KD971_02195 [QUL31467.1]; KD971_04295 [QUL30938.1]